A KEGG organism pathway
Organism: Desulfitobacterium metallireducens (Prokaryotes > Bacteria > Clostridia > Desulfitobacterium)
Genes are placed on KEGG's reference pathway by orthology. The organism may not use every step.

Genes
  DESME_00305: DEAD/DEAH box helicase [K03723; EC 5.6.2.4]
  uvrA (DESME_15235): excinuclease ABC subunit [K03701]
  DESME_15245: excinuclease ABC subunit
  DESME_06295: excinuclease ABC subunit

The pathway described above: Nucleotide excision repair - Desulfitobacterium metallireducens
KEGG pathway dmt03420
Class: Genetic Information Processing > Replication and repair
